Pathway: Pyrimidine metabolism - Nitrososphaera viennensis
KEGG pathway nvn00240
Organism: Nitrososphaera viennensis (Prokaryotes > Archaea > Nitrososphaerota > Nitrososphaera)
Derived from the reference map by orthology, which does not show that the pathway is active here.
Class: Metabolism > Nucleotide metabolism

[Pyrimidine ribonucleotide biosynthesis, UMP => UDP/UTP,CDP/CTP (module M00052, complete in this genome)]
(1) UMP <=> UDP. ATP + UMP <=> ADP + UDP (R00158, EC 2.7.4.22). Catalysed by uridylate kinase: pyrH (NVIE_027910).
(2) UDP <=> UTP. ATP + UDP <=> ADP + UTP (R00156, EC 2.7.4.6). Catalysed by nucleoside-diphosphate kinase: NVIE_029280.
(3) UTP => CTP. ATP + UTP + Ammonia <=> ADP + Orthophosphate + CTP (R00571, EC 6.3.4.2). Catalysed by CTP synthase: pyrG (NVIE_005520). Alternatively: ATP + UTP + L-Glutamine + H2O <=> ADP + Orthophosphate + CTP + L-Glutamate (R00573, EC 6.3.4.2). Catalysed by CTP synthase: pyrG.
(4) CTP <=> CDP. ATP + CDP <=> ADP + CTP (R00570, EC 2.7.4.6). Catalysed by nucleoside-diphosphate kinase: NVIE_029280.

[De novo pyrimidine biosynthesis, glutamine (+ PRPP) => UMP (module M00051, partly present)]
(1) L-Glutamine => Carbamoyl phosphate. 2 ATP + L-Glutamine + HCO3- + H2O <=> 2 ADP + Orthophosphate + L-Glutamate + Carbamoyl phosphate (R00575, EC 6.3.5.5). Catalysed by carbamoyl-phosphate synthase large subunit: carB (NVIE_008630); carbamoyl-phosphate synthase small subunit: carA (NVIE_008620).
(2) Carbamoyl phosphate => N-Carbamoyl-L-aspartate. Carbamoyl phosphate + L-Aspartate <=> Orthophosphate + N-Carbamoyl-L-aspartate (R01397, EC 2.1.3.2). Catalysed by aspartate carbamoyltransferase catalytic subunit: pyrB (NVIE_021220); aspartate carbamoyltransferase regulatory subunit: pyrI (NVIE_022790).
(3) N-Carbamoyl-L-aspartate <=> (S)-Dihydroorotate. Reaction R01993. No gene is listed for this step.
(4) (S)-Dihydroorotate <=> Orotate. (S)-Dihydroorotate + Quinone <=> Orotate + Hydroquinone (R01868, EC 1.3.5.2). Catalysed by dihydroorotate dehydrogenase: NVIE_028390.
(5) Orotate + 5-Phospho-alpha-D-ribose 1-diphosphate <=> Orotidine 5'-phosphate. Orotidine 5'-phosphate + Diphosphate <=> Orotate + 5-Phospho-alpha-D-ribose 1-diphosphate (R01870, EC 2.4.2.10). Catalysed by orotate phosphoribosyltransferase: pyrE (NVIE_017530).
(6) Orotidine 5'-phosphate => UMP. Orotidine 5'-phosphate <=> UMP + CO2 (R00965, EC 4.1.1.23). Catalysed by orotidine-5'-phosphate decarboxylase: pyrF (NVIE_017100).

[Deoxyribonucleotide biosynthesis, ADP/GDP/CDP/UDP => dATP/dGTP/dCTP/dUTP (module M00053, partly present)]
(1) ADP => dADP. dADP + Thioredoxin disulfide + H2O <=> Thioredoxin + ADP (R02017, EC 1.17.4.1). Catalysed by ribonucleoside-diphosphate reductase alpha chain: nrdZ (NVIE_020270).
(2) dADP => dATP. ATP + dADP <=> ADP + dATP (R01137, EC 2.7.4.6). Catalysed by nucleoside-diphosphate kinase: NVIE_029280.
(3) New starting compound: GDP => dGDP. dGDP + Thioredoxin disulfide + H2O <=> GDP + Thioredoxin (R02019, EC 1.17.4.1). Catalysed by ribonucleoside-diphosphate reductase alpha chain: nrdZ.
(4) dGDP => dGTP. ATP + dGDP <=> ADP + dGTP (R01857, EC 2.7.4.6). Catalysed by nucleoside-diphosphate kinase: NVIE_029280.
(5) New starting compound: CDP => dCDP. dCDP + Thioredoxin disulfide + H2O <=> Thioredoxin + CDP (R02024, EC 1.17.4.1). Catalysed by ribonucleoside-diphosphate reductase alpha chain: nrdZ.
(6) dCDP <=> dCTP. ATP + dCDP <=> ADP + dCTP (R02326, EC 2.7.4.6). Catalysed by nucleoside-diphosphate kinase: NVIE_029280.
(7) New starting compound: UDP => dUDP. dUDP + Thioredoxin disulfide + H2O <=> Thioredoxin + UDP (R02018, EC 1.17.4.1). Catalysed by ribonucleoside-diphosphate reductase alpha chain: nrdZ.
(8) dUDP <=> dUTP. ATP + dUDP <=> ADP + dUTP (R02331, EC 2.7.4.6). Catalysed by nucleoside-diphosphate kinase: NVIE_029280.

[Further reactions]
  5,6-Dihydrouracil <=> 3-Ureidopropionate. 5,6-Dihydrouracil + H2O <=> 3-Ureidopropionate (R02269, EC 3.5.2.2). Catalysed by dihydropyrimidinase: NVIE_001640.
  (R)-5,6-Dihydrothymine <=> (R)-3-Ureidoisobutyrate. (R)-5,6-Dihydrothymine + H2O <=> (R)-3-Ureidoisobutyrate (R03055, EC 3.5.2.2). Catalysed by dihydropyrimidinase: NVIE_001640.
  dTMP => dTDP. ATP + dTMP <=> ADP + dTDP (R02094, EC 2.7.4.9). Catalysed by dTMP kinase: NVIE_020810, NVIE_027930, tmk (NVIE_2133).
  dTDP <=> dTTP. ATP + dTDP <=> ADP + dTTP (R02093, EC 2.7.4.6). Catalysed by nucleoside-diphosphate kinase: NVIE_029280.
  (Z)-3-Ureidoacrylate peracid => (Z)-3-Peroxyaminoacrylate. (Z)-3-Ureidoacrylate peracid + H2O <=> (Z)-3-Peroxyaminoacrylate + Carbamate (R09947, EC 3.5.1.110). Catalysed by ureidoacrylate peracid hydrolase: NVIE_026260.
  dUMP => dUDP. ATP + dUMP <=> ADP + dUDP (R02098, EC 2.7.4.9). Catalysed by dTMP kinase: NVIE_020810, NVIE_027930, tmk.
  Ureidoacrylate => Aminoacrylate + Carbamate. Ureidoacrylate + H2O <=> Aminoacrylate + Carbamate (R09980, EC 3.5.1.110). Catalysed by ureidoacrylate peracid hydrolase: NVIE_026260.
  UTP => dUTP. UTP + Formate <=> dUTP + CO2 + H2O (R11635, EC 1.1.98.6). Catalysed by ribonucleoside-triphosphate reductase (formate): NVIE_020280.
  CMP <=> CDP. ATP + CMP <=> ADP + CDP (R00512, EC 2.7.4.25). Catalysed by CMP/dCMP kinase: NVIE_013860.
  dCMP => dUMP. dCMP + H2O <=> dUMP + Ammonia (R01663, EC 3.5.4.12). Catalysed by dCMP deaminase: NVIE_018420.
  dCMP <=> dCDP. ATP + dCMP <=> ADP + dCDP (R01665, EC 2.7.4.25). Catalysed by CMP/dCMP kinase: NVIE_013860.
  2'-Deoxy-5-hydroxymethylcytidine-5'-diphosphate => 2'-Deoxy-5-hydroxymethylcytidine-5'-triphosphate. 2'-Deoxy-5-hydroxymethylcytidine-5'-diphosphate + ATP <=> 2'-Deoxy-5-hydroxymethylcytidine-5'-triphosphate + ADP (R00139, EC 2.7.4.6). Catalysed by nucleoside-diphosphate kinase: NVIE_029280.
  CTP => dCTP. CTP + Formate <=> dCTP + CO2 + H2O (R11636, EC 1.1.98.6). Catalysed by ribonucleoside-triphosphate reductase (formate): NVIE_020280.
  P1,P4-Bis(5'-uridyl) tetraphosphate => UTP. P1,P4-Bis(5'-uridyl) tetraphosphate + H2O <=> UTP + UMP (R00969, EC 3.6.1.17). Catalysed by bis(5'-nucleosidyl)-tetraphosphatase: NVIE_007940, NVIE_017110.

[Modules complete in this genome]
  Pyrimidine ribonucleotide biosynthesis, UMP => UDP/UTP,CDP/CTP (M00052)
